Organism: Thermacetogenium phaeum DSM 12270. Proteins placed by automatic annotation (unreviewed entries).

Sub-pathway: cob(II)yrinate a,c-diamide from sirohydrochlorin (anaerobic route)
Step 6 of 10: cobalt-precorrin-5B (C(1))-methyltransferase (EC 2.1.1.195). Genes: cbiD (Tph_c05220, K4LFJ0)
  Co-precorrin-5B + S-adenosyl-L-methionine = Co-precorrin-6A + S-adenosyl-L-homocysteine [RHEA:26285]
Step 10 of 10: cobyrinate a,c-diamide synthase (glutamine-hydrolyzing) (EC 6.3.5.11). Genes: cbiA (Tph_c08600, K4LGI9)
  cob(II)yrinate + 2 L-glutamine + 2 ATP + 2 H2O = cob(II)yrinate a,c diamide + 2 L-glutamate + 2 ADP + 2 phosphate + 2 H(+) [RHEA:26289]

Sub-pathway: adenosylcobalamin from cob(II)yrinate a,c-diamide
Step 5 of 7: adenosylcobinamide-phosphate guanylyltransferase (EC 2.7.7.62); adenosylcobinamide kinase (EC 2.7.1.156). Genes: cobU (Tph_c11690, K4LED1)
  adenosylcob(III)inamide phosphate + GTP + H(+) = adenosylcob(III)inamide-GDP + diphosphate [RHEA:22712]
  adenosylcob(III)inamide + ATP = adenosylcob(III)inamide phosphate + ADP + H(+) [RHEA:15769]
  adenosylcob(III)inamide + GTP = adenosylcob(III)inamide phosphate + GDP + H(+) [RHEA:15765]
Step 7 of 7: adenosylcobinamide-GDP ribazoletransferase (EC 2.7.8.26). Genes: cobS (Tph_c11700, K4LH52)
  alpha-ribazole + adenosylcob(III)inamide-GDP = adenosylcob(III)alamin + GMP + H(+) [RHEA:16049]
  alpha-ribazole 5'-phosphate + adenosylcob(III)inamide-GDP = adenosylcob(III)alamin 5'-phosphate + GMP + H(+) [RHEA:23560]

Not placed at a step:
Member: threonine-phosphate decarboxylase (EC 4.1.1.81). Genes: cobD2 (Tph_c05160, K4LRN5)
  O-phospho-L-threonine + H(+) = (R)-1-aminopropan-2-yl phosphate + CO2 [RHEA:11492]
Other members. Genes: cbiM1 (Tph_c05180, K4LCT9), cbiT (Tph_c05230, K4LCU5), cbiJ (Tph_c05280, K4LCV0), cbiF (Tph_c05250, K4LD93), cobQ (Tph_c05300, K4LDB2), cobD1 (Tph_c05140, K4LF88), cbiN (Tph_c05190, K4LF93), cbiL (Tph_c05240, K4LF98), cobH (Tph_c05290, K4LFA4), cbiH (Tph_c05270, K4LFJ6)

Pathway: adenosylcobalamin biosynthesis (cofactor biosynthesis) in Thermacetogenium phaeum DSM 12270.
